Pathway: Propanoate metabolism - Pyrobaculum islandicum
KEGG pathway pis00640
Organism: Pyrobaculum islandicum (Prokaryotes > Archaea > Thermoproteota > Pyrobaculum)
Genes are placed on KEGG's reference pathway by orthology. The organism may not use every step.
Class: Metabolism > Carbohydrate metabolism

Reactions
* Oxaloacetate + Propanoyl-CoA <=> 2-Methylcitrate. 2-Methylcitrate + CoA <=> Propanoyl-CoA + Oxaloacetate + H2O (R00931, EC 2.3.3.5). Catalysed by 2-methylcitrate synthase: Pisl_1692.
* 2-Methylcitrate => (Z)-But-2-ene-1,2,3-tricarboxylate. 2-Methylcitrate <=> (Z)-But-2-ene-1,2,3-tricarboxylate + H2O (R04424, EC 4.2.1.79). Catalysed by 2-methylcitrate dehydratase: Pisl_1703.
* (Z)-But-2-ene-1,2,3-tricarboxylate <=> (2S,3R)-3-Hydroxybutane-1,2,3-tricarboxylate. (2S,3R)-3-Hydroxybutane-1,2,3-tricarboxylate <=> (Z)-But-2-ene-1,2,3-tricarboxylate + H2O (R04425, EC 4.2.1.99). Catalysed by aconitate hydratase A / 2-methylisocitrate dehydratase: Pisl_1583.
* (2S,3R)-3-Hydroxybutane-1,2,3-tricarboxylate <=> Succinate. (2S,3R)-3-Hydroxybutane-1,2,3-tricarboxylate <=> Pyruvate + Succinate (R00409, EC 4.1.3.30). Catalysed by methylisocitrate lyase: Pisl_1702.
* Propanoyl-CoA <=> Propionyladenylate. Propionyladenylate + CoA <=> AMP + Propanoyl-CoA (R00926, EC 6.2.1.1). Catalysed by acetyl-CoA synthetase: Pisl_0218, Pisl_0270.
* Propionyladenylate <=> Propanoate. ATP + Propanoate <=> Diphosphate + Propionyladenylate (R01354, EC 6.2.1.1). Catalysed by acetyl-CoA synthetase: Pisl_0218, Pisl_0270.
* Propanoate <=> Propanoyl-CoA. ATP + Propanoate + CoA <=> ADP + Orthophosphate + Propanoyl-CoA (R00920, EC 6.2.1.13). Catalysed by acetate---CoA ligase (ADP-forming) subunit alpha: Pisl_0484; acetate---CoA ligase (ADP-forming) subunit beta: Pisl_0485.
* Propanoyl-CoA => 2-Oxobutanoate. 2 Oxidized ferredoxin + 2-Oxobutanoate + CoA <=> 2 Reduced ferredoxin + Propanoyl-CoA + CO2 + 2 H+ (R01199, EC 1.2.7.1). Catalysed by pyruvate ferredoxin oxidoreductase alpha subunit: Pisl_0325, Pisl_0499, Pisl_1232; pyruvate ferredoxin oxidoreductase beta subunit: Pisl_0326, Pisl_0500, Pisl_1233; pyruvate ferredoxin oxidoreductase delta subunit: Pisl_0498, Pisl_1231; pyruvate ferredoxin oxidoreductase gamma subunit: Pisl_0324, Pisl_0497, Pisl_1230.
* Propanoate <=> Propanoyl-CoA. Acetyl-CoA + Propanoate <=> Acetate + Propanoyl-CoA (R00928, EC 2.8.3.1). Catalysed by propionate CoA-transferase: Pisl_0263.
* beta-Alanine <=> 3-Oxopropanoate. beta-Alanine + 2-Oxoglutarate <=> 3-Oxopropanoate + L-Glutamate (R00908, EC 2.6.1.19). Catalysed by 4-aminobutyrate aminotransferase: Pisl_1743.
* Succinate <=> Succinyl-CoA. ATP + Succinate + CoA <=> ADP + Orthophosphate + Succinyl-CoA (R00405, EC 6.2.1.5). Catalysed by succinyl-CoA synthetase alpha subunit: Pisl_1027; succinyl-CoA synthetase beta subunit: Pisl_1026.
* (S)-Lactate <=> Lactoyl-CoA. Lactoyl-CoA + Propanoate <=> (S)-Lactate + Propanoyl-CoA (R01449, EC 2.8.3.1). Catalysed by propionate CoA-transferase: Pisl_0263.

Compounds on the reference map, across all species
Acetyl-CoA; Oxaloacetate; Succinate; Thiamin diphosphate; Malonyl-CoA; Succinyl-CoA; beta-Alanine; Propanoyl-CoA; 2-Oxobutanoate; Glycerone phosphate; Propanoate; (S)-Lactate; 3-Oxopropanoate; (S)-Lactaldehyde; Propanal; Acrylic acid; Methylglyoxal; Propane-1,2-diol; (S)-Methylmalonyl-CoA; Propynoate; Lactoyl-CoA; Propenoyl-CoA; 3-Hydroxypropanoate; (R)-Methylmalonyl-CoA; Methylmalonate; 2-Methylcitrate; beta-Alanyl-CoA; Propanoyl phosphate; (Z)-But-2-ene-1,2,3-tricarboxylate; (2S,3R)-3-Hydroxybutane-1,2,3-tricarboxylate; Hydroxyacetone; 3-Hydroxypropionyl-CoA; Propane-1-ol; Propionyladenylate; 2-Hydroxybutanoic acid; 3-Oxopropionyl-CoA; (S)-Methylmalonate semialdehyde; Enzyme N6-(lipoyl)lysine; Enzyme N6-(dihydrolipoyl)lysine; 2-(alpha-Hydroxypropyl)thiamine diphosphate; Enzyme N6-(S-propyldihydrolipoyl)lysine; 2-Methyl-trans-aconitate

Modules complete in this genome
* Methylcitrate cycle (M00982)

Related pathways
* Glycolysis / Gluconeogenesis; Citrate cycle (TCA cycle); Glycine, serine and threonine metabolism; Cysteine and methionine metabolism; Valine, leucine and isoleucine degradation; beta-Alanine metabolism; Pyruvate metabolism; C5-Branched dibasic acid metabolism; Pantothenate and CoA biosynthesis
